Organism: Pandoraea thiooxydans. Proteins placed by automatic annotation (unreviewed entries).

Member: 6-carboxytetrahydropterin synthase (EC 4.1.2.50). Genes: ABW99_16355 (A0A0G3EU58), ABW99_16830 (A0A0G3EX98)
  7,8-dihydroneopterin 3'-triphosphate + H2O = 6-carboxy-5,6,7,8-tetrahydropterin + triphosphate + acetaldehyde + 2 H(+) [RHEA:27966]
Member: 7-carboxy-7-deazaguanine synthase (EC 4.3.99.3). Genes: queE (ABW99_16360, A0A0G3ERG7)
  6-carboxy-5,6,7,8-tetrahydropterin + H(+) = 7-carboxy-7-carbaguanine + NH4(+) [RHEA:27974]
Member: 7-cyano-7-deazaguanine synthase (EC 6.3.4.20). Genes: queC (ABW99_16835, A0A0G3ERN8), queC (ABW99_16365, A0A0G3EXU9)
  7-carboxy-7-carbaguanine + NH4(+) + 2 ATP = 7-cyano-7-carbaguanine + 2 AMP + 2 diphosphate + 2 H(+) [RHEA:27982]

Pathway: 7-cyano-7-deazaguanine biosynthesis (purine metabolism) in Pandoraea thiooxydans.
